Flagellar assembly - Pseudorhodobacter turbinis
KEGG pathway pseb02040
Organism: Pseudorhodobacter turbinis (Prokaryotes > Bacteria > Alphaproteobacteria > Pseudorhodobacter)
Projected from a reference pathway through KEGG orthologs, so not all of it need apply to this organism.
Class: Cellular Processes > Cell motility

[Genes]
  fliE (EOK75_05770): flagellar hook-basal body complex protein FliE [K02408]
  fliF (EOK75_08170): flagellar M-ring protein FliF [K02409]
  EOK75_00810: flagellar motor switch protein FliG [K02410]
  EOK75_05755: FliI/YscN family ATPase [K02412; EC 7.4.2.8]
  EOK75_08175: flagellar basal body protein FliL [K02415]
  EOK75_05800: flagellar basal body-associated protein FliL [K02415]
  EOK75_16330: flagellar motor switch protein FliM [K02416]
  EOK75_08160: hypothetical protein [K02417]
  fliP (EOK75_08155): flagellar type III secretion system pore protein FliP [K02419]
  EOK75_05775: flagellar biosynthetic protein FliQ [K02420]
  EOK75_08045: flagellar biosynthetic protein FliR [K02421]
  flhA (EOK75_08040): flagellar biosynthesis protein FlhA [K02400]
  EOK75_08050: flagellar biosynthesis protein FlhB [K02401]
  flgA (EOK75_05790): flagellar basal body P-ring formation protein FlgA [K02386]
  EOK75_05760: FlgB family protein [K02387]
  flgC (EOK75_05765): flagellar basal body rod protein FlgC [K02388]
  flgD (EOK75_05715): flagellar basal body rod modification protein [K02389]
  EOK75_09275: flagellar hook-basal body complex protein [K02390]
  EOK75_05780: flagellar hook-basal body complex protein [K02391]
  flgG (EOK75_05785): flagellar basal-body rod protein FlgG [K02392]
  EOK75_05795: flagellar basal body L-ring protein FlgH [K02393]
  EOK75_09260: flagellar basal body P-ring protein FlgI [K02394]
  EOK75_05725: chemotaxis protein chel [K02395]
  flgK (EOK75_09270): flagellar hook-associated protein FlgK [K02396]
  EOK75_09265: flagellar biosynthesis protein FlgL [K02397]
  EOK75_05735: flagellin [K02406]
  motA (EOK75_08190): flagellar motor stator protein MotA [K02556]
  EOK75_11915: peptidoglycan -binding protein [K02557]
  EOK75_09280: chemotaxis protein MotB [K02557]
  rpoD (EOK75_14695): RNA polymerase sigma factor RpoD [K03086]
  rpoN (EOK75_17325): RNA polymerase factor sigma-54 [K03092]
